Butanoate metabolism - Hymenobacter swuensis
KEGG pathway hsw00650
Organism: Hymenobacter swuensis (Prokaryotes > Bacteria > Bacteroidota > Hymenobacter)
Projected from a reference pathway through KEGG orthologs, so not all of it need apply to this organism.
Class: Metabolism > Carbohydrate metabolism

[Reactions]
  Acetyl-CoA <=> Acetoacetyl-CoA. 2 Acetyl-CoA <=> CoA + Acetoacetyl-CoA (R00238, EC 2.3.1.9). Catalysed by acetyl-CoA C-acetyltransferase: Hsw_2635.
  (S)-3-Hydroxy-3-methylglutaryl-CoA => Acetoacetate + Acetyl-CoA. (S)-3-Hydroxy-3-methylglutaryl-CoA <=> Acetyl-CoA + Acetoacetate (R01360, EC 4.1.3.4). Catalysed by hydroxymethylglutaryl-CoA lyase: Hsw_2002.
  Succinate semialdehyde => Succinate. Succinate semialdehyde + NAD+ + H2O <=> Succinate + NADH + H+ (R00713, EC 1.2.1.16). Catalysed by succinate-semialdehyde dehydrogenase / glutarate-semialdehyde dehydrogenase: Hsw_2575.
  Succinate semialdehyde => Succinate. Succinate semialdehyde + NADP+ + H2O <=> Succinate + NADPH + H+ (R00714, EC 1.2.1.16, 1.2.1.79). Catalysed by succinate-semialdehyde dehydrogenase / glutarate-semialdehyde dehydrogenase: Hsw_2575.
  Acetoacetate <=> Acetoacetyl-CoA. Succinyl-CoA + Acetoacetate <=> Succinate + Acetoacetyl-CoA (R00410, EC 2.8.3.5). Catalysed by 3-oxoacid CoA-transferase subunit A: Hsw_3088; 3-oxoacid CoA-transferase subunit B: Hsw_3089.
  Succinate <=> Fumarate. Quinone + Succinate <=> Hydroquinone + Fumarate (R02164, EC 1.3.5.1). Catalysed by succinate dehydrogenase flavoprotein subunit: Hsw_1190; succinate dehydrogenase iron-sulfur subunit: Hsw_1189; succinate dehydrogenase cytochrome b subunit: Hsw_1191.
  Pyruvate => (S)-2-Acetolactate. (S)-2-Acetolactate + CO2 <=> 2 Pyruvate (R00226, EC 2.2.1.6). Catalysed by acetolactate synthase I/II/III large subunit: Hsw_2942; acetolactate synthase I/III small subunit: Hsw_2943.
  Crotonoyl-CoA <=> (S)-3-Hydroxybutanoyl-CoA. (S)-3-Hydroxybutanoyl-CoA <=> Crotonoyl-CoA + H2O (R03026, EC 4.2.1.150). Catalysed by short-chain-enoyl-CoA hydratase: Hsw_3727.
  (S)-3-Hydroxybutanoyl-CoA <=> Acetoacetyl-CoA. (S)-3-Hydroxybutanoyl-CoA + NAD+ <=> Acetoacetyl-CoA + NADH + H+ (R01975, EC 1.1.1.35). Catalysed by 3-hydroxyacyl-CoA dehydrogenase: Hsw_0376.
  (S)-3-Hydroxybutanoyl-CoA <=> Acetoacetyl-CoA. (S)-3-Hydroxybutanoyl-CoA + NADP+ <=> Acetoacetyl-CoA + NADPH + H+ (R01976, EC 1.1.1.157). Catalysed by 3-hydroxybutyryl-CoA dehydrogenase: Hsw_1456, Hsw_2063.
  (R)-3-Hydroxybutanoyl-CoA <=> Acetoacetyl-CoA. (R)-3-Hydroxybutanoyl-CoA + NADP+ <=> Acetoacetyl-CoA + NADPH + H+ (R01977, EC 1.1.1.36). Catalysed by acetoacetyl-CoA reductase: Hsw_1372.
  (R)-3-Hydroxybutanoyl-CoA <=> Crotonoyl-CoA. (R)-3-Hydroxybutanoyl-CoA <=> Crotonoyl-CoA + H2O (R03027, EC 4.2.1.55). Catalysed by 3-hydroxybutyryl-CoA dehydratase: Hsw_0821.
